L-alanine degradation via transaminase pathway in Cyprinus carpio

Class: Amino-acid degradation. Proteins placed by automatic annotation (unreviewed entries).

Sub-pathway: pyruvate from L-alanine
Step 1 of 1: alanine transaminase (EC 2.6.1.2). Genes: ENSCCRG00010003432.1 (A0A8C1GHQ3), ENSCCRG00010009673.1 (A0A8C1J7P3), ENSCCRG00010025060.1 (A0A8C1LA40), ENSCCRG00010032622.1 (A0A8C1MCA4), LOC109071345 (A0A8C1NLR2), ENSCCRG00010040765.1 (A0A8C1NM26), si:ch211-217a12.1 (A0A8C1PSW4), ENSCCRG00010049633.1 (A0A8C1PW05)
  L-alanine + 2-oxoglutarate = pyruvate + L-glutamate [RHEA:19453]
